Glycerol degradation via glycerol kinase pathway in Digitaria exilis

Class: Polyol metabolism. Proteins placed by automatic annotation (unreviewed entries).

Sub-pathway: sn-glycerol 3-phosphate from glycerol
Step 1 of 1: glycerol kinase (EC 2.7.1.30). Genes: HU200_063625 (A0A835DZL8), HU200_057785 (A0A835E4I4)
  glycerol + ATP = sn-glycerol 3-phosphate + ADP + H(+) [RHEA:21644]
